KDO(2)-lipid A biosynthesis in Aggregatibacter segnis ATCC 33393

Class: Glycolipid biosynthesis. Proteins placed by automatic annotation (unreviewed entries).

Sub-pathway: KDO(2)-lipid A from CMP-3-deoxy-D-manno-octulosonate and lipid IV(A)
Step 3 of 4: Kdo2-lipid IVA acyltransferase (EC 2.3.1.241). Genes: lpxP (HMPREF9064_1096, E6KY64)
  an alpha-Kdo-(2->4)-alpha-Kdo-(2->6)-lipid IVA + a fatty acyl-[ACP] = an alpha-Kdo-(2->4)-alpha-Kdo-(2->6)-(acyl)-lipid IVA + holo-[ACP] [RHEA:69396]
Step 4 of 4: acyl-Kdo2-lipid IVA acyltransferase (EC 2.3.1.243). Genes: msbB (HMPREF9064_0647, E6KWV3)
  an alpha-Kdo-(2->4)-alpha-Kdo-(2->6)-(acyl)-lipid IVA + a fatty acyl-[ACP] = an alpha-Kdo-(2->4)-alpha-Kdo-(2->6)-lipid A + holo-[ACP] [RHEA:69400]

Not placed at a step:
Other members. Genes: acpP2 (HMPREF9064_0309, E6KVX7)
